A KEGG organism pathway
Organism: Butyricimonas virosa (Prokaryotes > Bacteria > Bacteroidota > Butyricimonas)
The steps and any description are KEGG's general ones. This genome's genes are matched to them by orthology.

## Reaction sequence 1
1. (S)-Malate <=> Pyruvate + CO2. (S)-Malate + NADP+ <=> Pyruvate + CO2 + NADPH + H+ (R00216, EC 1.1.1.40). Catalysed by malate dehydrogenase (oxaloacetate-decarboxylating)(NADP+): I6J59_04730.
2. Pyruvate => Phosphoenolpyruvate. ATP + Pyruvate + Orthophosphate <=> AMP + Phosphoenolpyruvate + Diphosphate (R00206, EC 2.7.9.1). Catalysed by pyruvate, orthophosphate dikinase: I6J59_07245.

## Reaction sequence 2 (genes listed for only part of it)
1. CO2 + D-Ribulose 1,5-bisphosphate => 3-Phospho-D-glycerate. Reaction R00024. No gene is listed for this step.
2. 3-Phospho-D-glycerate => 3-Phospho-D-glyceroyl phosphate. ATP + 3-Phospho-D-glycerate <=> ADP + 3-Phospho-D-glyceroyl phosphate (R01512, EC 2.7.2.3). Catalysed by phosphoglycerate kinase: I6J59_04680.
3. 3-Phospho-D-glyceroyl phosphate => D-Glyceraldehyde 3-phosphate. D-Glyceraldehyde 3-phosphate + Orthophosphate + NAD+ <=> 3-Phospho-D-glyceroyl phosphate + NADH + H+ (R01061, EC 1.2.1.12). Catalysed by glyceraldehyde 3-phosphate dehydrogenase (phosphorylating): gap (I6J59_09875).
4. D-Glyceraldehyde 3-phosphate <=> Glycerone phosphate (R01015, EC 5.3.1.1). Catalysed by triosephosphate isomerase (TIM): I6J59_14405.
5. D-Glyceraldehyde 3-phosphate + Glycerone phosphate => D-Fructose 1,6-bisphosphate. D-Fructose 1,6-bisphosphate <=> Glycerone phosphate + D-Glyceraldehyde 3-phosphate (R01068, EC 4.1.2.13). Catalysed by fructose-bisphosphate aldolase, class II: I6J59_05100; fructose-bisphosphate aldolase, class I: I6J59_08485.
6. D-Fructose 1,6-bisphosphate => D-Fructose 6-phosphate. D-Fructose 1,6-bisphosphate + H2O <=> D-Fructose 6-phosphate + Orthophosphate (R00762, EC 3.1.3.11). Catalysed by fructose-1,6-bisphosphatase I: fbp (I6J59_01560).
7. D-Fructose 6-phosphate + D-Glyceraldehyde 3-phosphate <=> D-Erythrose 4-phosphate + D-Xylulose 5-phosphate (R01067, EC 2.2.1.1). Catalysed by transketolase: I6J59_12335, I6J59_14335, I6J59_14340.
8. D-Erythrose 4-phosphate + Glycerone phosphate => Sedoheptulose 1,7-bisphosphate. Sedoheptulose 1,7-bisphosphate <=> Glycerone phosphate + D-Erythrose 4-phosphate (R01829, EC 4.1.2.13). Catalysed by fructose-bisphosphate aldolase, class II: I6J59_05100; fructose-bisphosphate aldolase, class I: I6J59_08485.
9. From the product of step 7: D-Erythrose 4-phosphate + D-Fructose 6-phosphate => Sedoheptulose 7-phosphate + D-Glyceraldehyde 3-phosphate. Sedoheptulose 7-phosphate + D-Glyceraldehyde 3-phosphate <=> D-Erythrose 4-phosphate + D-Fructose 6-phosphate (R08575, EC 2.2.1.2). Catalysed by transaldolase: fsa (I6J59_17970).
10. From the product of step 8: Sedoheptulose 1,7-bisphosphate => Sedoheptulose 7-phosphate. Reaction R01845. No gene is listed for this step.
11. Sedoheptulose 7-phosphate + D-Glyceraldehyde 3-phosphate <=> D-Ribose 5-phosphate + D-Xylulose 5-phosphate (R01641, EC 2.2.1.1). Catalysed by transketolase: I6J59_12335, I6J59_14335, I6J59_14340.
12. D-Ribose 5-phosphate <=> D-Ribulose 5-phosphate (R01056, EC 5.3.1.6). Catalysed by ribose 5-phosphate isomerase B: rpiB (I6J59_04725).
13. From the product of step 11: D-Xylulose 5-phosphate => D-Ribulose 5-phosphate. D-Ribulose 5-phosphate <=> D-Xylulose 5-phosphate (R01529, EC 5.1.3.1). Catalysed by ribulose-phosphate 3-epimerase: I6J59_12265.
14. D-Ribulose 5-phosphate => D-Ribulose 1,5-bisphosphate. Reaction R01523. No gene is listed for this step.

## Further reactions
  Oxaloacetate => (S)-Malate. (S)-Malate + NAD+ <=> Oxaloacetate + NADH + H+ (R00342, EC 1.1.1.37). Catalysed by malate dehydrogenase: mdh (I6J59_06805).
  Oxaloacetate => Phosphoenolpyruvate. ATP + Oxaloacetate <=> ADP + Phosphoenolpyruvate + CO2 (R00341, EC 4.1.1.49). Catalysed by phosphoenolpyruvate carboxykinase (ATP): pckA (I6J59_19605).

The pathway described above: Carbon fixation in photosynthetic organisms - Butyricimonas virosa
KEGG pathway bvir00710
Class: Metabolism > Energy metabolism

## Modules complete in this genome
  CAM (Crassulacean acid metabolism), light (M00169)
